Cholesterol biosynthesis in Nycticryphes semicollaris

Class: Steroid biosynthesis. Proteins placed by automatic annotation (unreviewed entries).

Member: Delta(14)-sterol reductase (EC 1.3.1.70). Genes: Lbr (NYCSEM_R04741, A0A7L1HX55)
  4,4-dimethyl-5alpha-cholesta-8,24-dien-3beta-ol + NADP(+) = 4,4-dimethyl-5alpha-cholesta-8,14,24-trien-3beta-ol + NADPH + H(+) [RHEA:18561]
  4,4-dimethyl-8,14-cholestadien-3beta-ol + NADPH + H(+) = 4,4-dimethyl-5alpha-cholest-8-en-3beta-ol + NADP(+) [RHEA:46812]
  5alpha-cholest-8,14-dien-3beta-ol + NADPH + H(+) = 5alpha-cholest-8-en-3beta-ol + NADP(+) [RHEA:46456]
Member: diphosphomevalonate decarboxylase (EC 4.1.1.33). Genes: Mvd (NYCSEM_R13852, A0A7L1HMN8)
  (R)-5-diphosphomevalonate + ATP = isopentenyl diphosphate + ADP + CO2 + phosphate [RHEA:23732]
Member: 7-dehydrocholesterol reductase (EC 1.3.1.21). Genes: Dhcr7 (NYCSEM_R14098, A0A7L1HRC9)
  cholesterol + NADP(+) = 7-dehydrocholesterol + NADPH + H(+) [RHEA:23984]
  7-dehydrodesmosterol + NADPH + H(+) = desmosterol + NADP(+) [RHEA:46740]
